Oxidative phosphorylation in Rhizobium chutanense

Class: Energy metabolism. Proteins placed by automatic annotation (unreviewed entries).

Member: cytochrome-c oxidase (EC 7.1.1.9). Genes: ctaD (CO666_27980, A0A2A6J443), ctaD (CO666_21770, A0A2A6J786), ccoN (CO666_11285, A0A2A6JET0)
  4 Fe(II)-[cytochrome c] + O2 + 8 H(+)(in) = 4 Fe(III)-[cytochrome c] + 2 H2O + 4 H(+)(out) [RHEA:11436]
Other members. Genes: ccoP (CO666_11300, A0A2A6JEP4)
